Clusters of the STRING functional association network
Organism: Nocardia seriolae

3-hydroxyacyl-CoA dehydrogenase, and Acetoacetyl-CoA synthase: paaH, aacS, APA95824.1, APA96352.1, APA97835.1, APB01250.1
Large ribosomal subunit rRNA binding, and glutamyl-tRNA aminoacylation: rplJ, rplA, rplK, APA94571.1, gltX
Proton-transporting ATP synthase complex: atpF, atpF-2, APA99997.1, atpB-2, atpC, atpD, atpG, atpA, atpH, atpF-3, atpE, atpB-3
Proton-transporting ATP synthase complex: atpF, APA99997.1, atpB-2, atpC, atpD, atpA
ATP synthesis: atpG, atpH, atpF-3, atpE, atpB-3
Mixed, incl. TGS-like, and RF-1 domain: pth1, ychF, lepA, prmC, prfA
Bacterial secretion system: secE, secA, secY, APA97546.1, APA97985.1, secG, secF, secD, yajC, ffh, ftsY, secY-2
Bacterial secretion system: secE, secA, secY, secG, ffh, ftsY, secY-2
Mixed, incl. PUA domain superfamily, and Translation initiation factor IF-2, N-terminal: truB, rbfA, infB, nusA, rimP
Protein carrier chaperone, and RNA 5-end processing: APA94708.1, yidC, APA94710.1, rnpA, APB00483.1
Thiolase, active site, and 3-hydroxyacyl-CoA dehydrogenase, NAD binding domain: APA94992.1, fadJ, APA96157.1, APA99406.1, APB01202.1
tRNA aminoacylation: tarS, APA94258.1, karS, lysS, sarS, larS, carS, metG, harS, iarS, pheS, pheT, thrS, hisS, yarS, APA99760.1, parS, argS
tRNA aminoacylation: karS, lysS, larS, metG, iarS, pheS, pheT, yarS, parS, argS
Aminoacyl-tRNA synthetase, class Ia, anticodon-binding: larS, metG, iarS, parS, argS
Histidine-tRNA ligase, and threonyl-tRNA aminoacylation: tarS, APA94258.1, harS, hisS, APA99760.1
RNA polymerase, and Sigma-70 factor, region 1.2: rpoC, rpoB, APA95289.1, whiB-3, whiB-5, rpoZ, rbpA, sigA, APB00005.1, rpoD, rpoA
RNA polymerase, and CarD-like/TRCF domain: rpoC, rpoB, APA95289.1, rpoZ, rbpA, rpoA
Mixed, incl. Carboxylesterase, type B, and RNA helicase activity: pcnB, ppiA, ces2, has1, APA96342.1, hrpB, APA97638.1, APA98344.1, dbpA, ppiB, rhlE, APA99595.1, APA99878.1, APA99968.1, APB00052.1, rnj, pnp, APB00891.1, rex2
Cyclophilin type peptidyl-prolyl cis-trans isomerase/CLD, and RNA helicase activity: ppiA, hrpB, APA97638.1, APA98344.1, dbpA, ppiB, rhlE, APA99595.1, APA99878.1, APB00052.1
Mixed, incl. 3-5 exonuclease, and Helicase-associated domain: ppiA, hrpB, APA97638.1, rhlE, APA99878.1
Exoribonuclease activity, producing 5-phosphomonoesters, and S1 domain: pcnB, has1, rnj, pnp, APB00891.1, rex2
Formyl transferase, C-terminal, and NusB family: def-2, fmt, rsmB, rlmN, APB01629.1
Mixed, incl. RNA methyltransferase activity, and LOG family: rlmB, APA95980.1, APA95981.1, APA99175.1, rumA, hflX, APB00124.1, miaA, APB00126.1, APB00127.1, miaB-2, rsfS, obg, truA
Mixed, incl. GTP binding domain, and TRAM domain: rlmB, APA99175.1, rumA, hflX, rsfS, obg, truA
Protein folding, and ATP-dependent peptidase activity: groL, APA94364.1, APA94400.1, ftsH, lon, gluP, htpG, APA95150.1, APA95164.1, dnaK, grpE, dnaJ, APA95182.1, clpB, APA96609.1, APA96910.1, APA96913.1, dnaJ-2, hflK, APA97285.1, APA97769.1, APA98313.1, APA98916.1, APA98917.1, APA98979.1, ftsH-2, APA99544.1, APA99730.1, APB00320.1, grpE-2, APB00518.1, clpX, clpP, clpP-2, APB00916.1, APB00967.1, APB01139.1, APB01179.1, APB01295.1, groL-2, groS, APB01680.1, APB01786.1
Protein folding, and ATP-dependent peptidase activity: groL, APA94364.1, APA94400.1, lon, htpG, APA95150.1, APA95164.1, dnaK, grpE, dnaJ, APA95182.1, clpB, APA96910.1, APA96913.1, dnaJ-2, APA97285.1, APA97769.1, APA98313.1, APA99544.1, APA99730.1, APB00320.1, grpE-2, clpX, clpP, clpP-2, APB00916.1, APB00967.1, APB01139.1, APB01295.1, groL-2, groS, APB01680.1, APB01786.1
Protein folding, and ATP-dependent Clp protease proteolytic subunit: groL, APA94364.1, APA94400.1, lon, htpG, APA95150.1, APA95164.1, dnaK, grpE, dnaJ, APA95182.1, clpB, APA96910.1, dnaJ-2, APA97285.1, APA98313.1, APA99730.1, APB00320.1, grpE-2, clpX, clpP, clpP-2, APB00967.1, APB01139.1, APB01295.1, groL-2, groS
Stress response, and ATP-dependent protein folding chaperone: groL, APA94364.1, APA94400.1, lon, htpG, APA95150.1, APA95164.1, dnaK, grpE, dnaJ, APA95182.1, clpB, dnaJ-2, APA97285.1, APB00320.1, APB01139.1, groL-2, groS
Stress response, and Chaperonin Cpn60/GroEL: groL, htpG, APA95164.1, dnaK, grpE, dnaJ, APA95182.1, clpB, dnaJ-2, APA97285.1, APB00320.1, groL-2, groS
Mixed, incl. Chaperonin Cpn60/GroEL, and DnaJ domain: groL, htpG, APA95164.1, dnaJ-2, groL-2, groS
Stress response: dnaK, grpE, dnaJ, APA95182.1, clpB, APB00320.1
ATP-dependent Clp protease proteolytic subunit, and HslUV protease complex: APA98313.1, APA99730.1, clpX, clpP, clpP-2, APB00967.1
Geraniol degradation, and Acyl-CoA dehydrogenase, C-terminal domain: fadA, APA95282.1, APA95556.1, gcdH, APA96460.1, APA98682.1
EF-hand domain, and ER-Phagosome pathway: APA96913.1, APA97769.1, APA99544.1, APB00916.1, APB01680.1, APB01786.1
Stomatin/HflK family, and Peptidase M41: ftsH, gluP, APA96609.1, hflK, APA98916.1, APA98917.1, APA98979.1, ftsH-2, APB00518.1, APB01179.1
Band-7 stomatin-like, and Peptidase M41: ftsH, APA96609.1, hflK, APA98979.1, ftsH-2
Mixed, incl. rRNA (adenine) methyltransferase activity, and Deoxyribonuclease, TatD-related, conserved site: APA94335.1, tatD, APA95690.1, ksgA, znuC
Mixed, incl. Homologous recombination, and DNA-templated DNA replication: holB, topA, ssb, dnaB, APA94584.1, dpo4, dnaA, dnaN, recF, gyrB, gyrA, APA94719.1, dnaX, recR, radA, uvrD, xseA, xseB, sbcD, APA95917.1, ddx6, APA96247.1, APA96248.1, APA96256.1, recQ, APA96615.1, APA96670.1, recO, dnaG, dnaQ, APA97367.1, dinB, dnaE, dpo1, uvrB, uvrA, APA97960.1, APA97962.1, ruvC, ruvA, ruvB, priA, uvrC, lexA-2, dinB-2, APA99119.1, APA99679.1, lexA-3, recX, recA, APB00210.1, holA, APB00880.1, dinG, APB01426.1, APB01438.1, APB01439.1
Mixed, incl. Homologous recombination, and DNA conformation change: holB, topA, ssb, dnaB, APA94584.1, dnaA, dnaN, recF, gyrB, gyrA, APA94719.1, dnaX, recR, radA, uvrD, xseA, xseB, sbcD, APA95917.1, ddx6, APA96247.1, APA96248.1, APA96256.1, recQ, APA96615.1, APA96670.1, recO, dnaG, dnaQ, APA97367.1, dinB, dnaE, dpo1, uvrB, uvrA, APA97960.1, APA97962.1, ruvC, ruvA, ruvB, priA, uvrC, APA99119.1, APA99679.1, recX, recA, APB00210.1, holA, APB00880.1, dinG
Mixed, incl. Mismatch repair, and DNA-templated DNA replication: holB, topA, ssb, dnaB, APA94584.1, dnaA, dnaN, recF, gyrB, gyrA, APA94719.1, dnaX, recR, radA, uvrD, xseA, xseB, sbcD, APA95917.1, ddx6, APA96247.1, APA96248.1, APA96256.1, recQ, APA96615.1, APA96670.1, recO, dnaG, dnaQ, APA97367.1, dinB, dnaE, dpo1, uvrB, uvrA, priA, uvrC, APA99119.1, APA99679.1, recX, recA, APB00210.1, holA, APB00880.1, dinG
